IAA biosynthesis VI (via indole-3-acetamide)

Organism: Lactuca sativa
Source: Plant Reactome R-LSA-1119388; GO: obsolete indoleacetic acid biosynthetic process via tryptophan (GO:0009848)

Inferred computationally, by protein orthology, from the curated rice pathway; names of forms and residue numbers follow that pathway's proteins.

Part of: Hormone signaling, transport, and metabolism

Steps:

Reaction 1: indole acetamide hydrolase/amidase
Reaction: indole-3-acetamide + H2O → IAA + NH3
Location: cytosol
Catalysed by: gene-LSAT_2X64320, amidase activity (EC 3.5.1.4)
Where:
  IAA = indole-3-acetic acid

Members (1): gene-LSAT_2X64320